Organism: Spirodela polyrhiza
Source: MapMan bin assignment (PLAZA 5.0)

Component Magoh (2):
Spipo0G0151500, Spipo14G0027500

Component Y14 (1):
Spipo3G0042900

Component CASC3 (2):
Spipo21G0013300, Spipo21G0013400

MapMan bin: Protein biosynthesis > mRNA quality control > Exon Junction complex (EJC) > core components
Identifier: 17.3.1.1
Parent bin: Protein biosynthesis > mRNA quality control > Exon Junction complex (EJC)
Child terms with annotated genes: Protein biosynthesis > mRNA quality control > Exon Junction complex (EJC) > core components > component Magoh (2); Protein biosynthesis > mRNA quality control > Exon Junction complex (EJC) > core components > component Y14 (1); Protein biosynthesis > mRNA quality control > Exon Junction complex (EJC) > core components > component CASC3 (2)
